# Propanoate metabolism - Rickettsia amblyommatis Ac37
KEGG pathway rab00640
Organism: Rickettsia amblyommatis Ac37 (Prokaryotes > Bacteria > Alphaproteobacteria > Rickettsia)
Genes are placed on KEGG's reference pathway by orthology. The organism may not use every step.
Class: Metabolism > Carbohydrate metabolism

Reactions:
- Propenoyl-CoA <=> 3-Hydroxypropionyl-CoA. 3-Hydroxypropionyl-CoA <=> Propenoyl-CoA + H2O (R03045, EC 4.2.1.17). Catalysed by 3-hydroxyacyl-CoA dehydrogenase / enoyl-CoA hydratase / 3-hydroxybutyryl-CoA epimerase: AL573_04490.
- Propanoyl-CoA => (S)-Methylmalonyl-CoA. ATP + Propanoyl-CoA + HCO3- <=> ADP + Orthophosphate + (S)-Methylmalonyl-CoA (R01859, EC 6.4.1.3). Catalysed by propionyl-CoA carboxylase alpha subunit: AL573_05735; propionyl-CoA carboxylase beta subunit: AL573_05740.
- Enzyme N6-(dihydrolipoyl)lysine => Enzyme N6-(lipoyl)lysine. Enzyme N6-(dihydrolipoyl)lysine + NAD+ <=> Enzyme N6-(lipoyl)lysine + NADH + H+ (R07618, EC 1.8.1.4). Catalysed by dihydrolipoyl dehydrogenase: AL573_07090, AL573_04980.
- Succinate <=> Succinyl-CoA. ATP + Succinate + CoA <=> ADP + Orthophosphate + Succinyl-CoA (R00405, EC 6.2.1.5). Catalysed by succinyl-CoA synthetase alpha subunit: AL573_03575; succinyl-CoA synthetase beta subunit: sucC (AL573_03580).

Compounds on the reference map, across all species:
Acetyl-CoA; Succinate; Thiamin diphosphate; Malonyl-CoA; Succinyl-CoA; beta-Alanine; Propanoyl-CoA; 2-Oxobutanoate; Glycerone phosphate; Propanoate; (S)-Lactate; 3-Oxopropanoate; (S)-Lactaldehyde; Propanal; Acrylic acid; Methylglyoxal; Propane-1,2-diol; (S)-Methylmalonyl-CoA; Propynoate; Lactoyl-CoA; Propenoyl-CoA; 3-Hydroxypropanoate; (R)-Methylmalonyl-CoA; Methylmalonate; 2-Methylcitrate; beta-Alanyl-CoA; Propanoyl phosphate; (Z)-But-2-ene-1,2,3-tricarboxylate; (2S,3R)-3-Hydroxybutane-1,2,3-tricarboxylate; Hydroxyacetone; 3-Hydroxypropionyl-CoA; Propane-1-ol; Propionyladenylate; 2-Hydroxybutanoic acid; 3-Oxopropionyl-CoA; (S)-Methylmalonate semialdehyde; Enzyme N6-(lipoyl)lysine; Enzyme N6-(dihydrolipoyl)lysine; 2-(alpha-Hydroxypropyl)thiamine diphosphate; Enzyme N6-(S-propyldihydrolipoyl)lysine; 2-Methyl-trans-aconitate

Related pathways:
- Glycolysis / Gluconeogenesis; Citrate cycle (TCA cycle); Glycine, serine and threonine metabolism; Cysteine and methionine metabolism; Valine, leucine and isoleucine degradation; Pyruvate metabolism; Pantothenate and CoA biosynthesis
